Ectoine biosynthesis in Methylophaga nitratireducenticrescens

Class: Amine and polyamine biosynthesis. Proteins placed by automatic annotation (unreviewed entries).

Sub-pathway: L-ectoine from L-aspartate 4-semialdehyde
Step 1 of 3: diaminobutyrate--2-oxoglutarate transaminase (EC 2.6.1.76). Genes: Q7A_1476 (I1XIT4)
  L-2,4-diaminobutanoate + 2-oxoglutarate = L-aspartate 4-semialdehyde + L-glutamate [RHEA:11160]
Step 2 of 3: diaminobutyrate acetyltransferase (EC 2.3.1.178). Genes: ectA (Q7A_1475, I1XIT3)
  L-2,4-diaminobutanoate + acetyl-CoA = (2S)-4-acetamido-2-aminobutanoate + CoA + H(+) [RHEA:16901]
Step 3 of 3: ectoine synthase (EC 4.2.1.108). Genes: ectC (Q7A_1477, I1XIT5)
  (2S)-4-acetamido-2-aminobutanoate = L-ectoine + H2O [RHEA:17281]
